Organism: Methylotuvimicrobium alcaliphilum 20Z. Proteins placed by automatic annotation (unreviewed entries).

Member: 6-carboxytetrahydropterin synthase (EC 4.1.2.50). Genes: MEALZ_2440 (G4SVR1), ygcM (MEALZ_0719, G4T1J2)
  7,8-dihydroneopterin 3'-triphosphate + H2O = 6-carboxy-5,6,7,8-tetrahydropterin + triphosphate + acetaldehyde + 2 H(+) [RHEA:27966]
Member: 7-carboxy-7-deazaguanine synthase (EC 4.3.99.3). Genes: queE (MEALZ_1044, G4ST28)
  6-carboxy-5,6,7,8-tetrahydropterin + H(+) = 7-carboxy-7-carbaguanine + NH4(+) [RHEA:27974]
Member: 7-cyano-7-deazaguanine synthase (EC 6.3.4.20). Genes: queC (MEALZ_1045, G4ST29)
  7-carboxy-7-carbaguanine + NH4(+) + 2 ATP = 7-cyano-7-carbaguanine + 2 AMP + 2 diphosphate + 2 H(+) [RHEA:27982]

Pathway: 7-cyano-7-deazaguanine biosynthesis (purine metabolism) in Methylotuvimicrobium alcaliphilum 20Z.
